D-erythroascorbate biosynthesis in Botryotinia narcissicola

Class: Cofactor biosynthesis. Proteins placed by automatic annotation (unreviewed entries).

Sub-pathway: dehydro-D-arabinono-1,4-lactone from D-arabinose
Step 2 of 2: D-arabinono-1,4-lactone oxidase (EC 1.1.3.37). Genes: BOTNAR_0119g00150 (A0A4Z1IKA6)
  D-arabinono-1,4-lactone + O2 = dehydro-D-arabinono-1,4-lactone + H2O2 + H(+) [RHEA:23756]
